Gut microbiome atlas model msp_0251: Pyruvate metabolism
Organism: unclassified Prevotella (metagenomic species pangenome msp_0251)
11 reactions.
The model file names no subsystems; reactions are grouped by the subsystem or pathway that their identifiers have in BiGG, VMH, KEGG or MetaCyc, so a group may be only a fragment of its pathway.

- PPi + AMP + Phosphoenolpyruvate => ATP + Phosphate + Pyruvate + H+ in the cytosol. ATP:pyruvate,orthophosphate phosphotransferase (EC 2.7.9.1), no gene assigned.
- CoA + Pyruvate => Acetyl-CoA + Formate in the cytosol. Acetyl-CoA:formate C-acetyltransferase (EC 2.3.1.54), no gene assigned.
- H2O + Acetyl-CoA => CoA + Acetate + H+ in the cytosol. Acetyl-CoA hydrolase (EC 3.1.2.1), no gene assigned.
- NAD + L-Malate <=> NADH + CO2 + Pyruvate in the cytosol. (S)-Malate:NADP+ oxidoreductase(oxaloacetate-decarboxylating) (EC 1.1.1.38, 1.1.1.39, 1.1.1.40, 4.1.1.3), no gene assigned.
- NADP + L-Malate <=> NADPH + CO2 + Pyruvate in the cytosol. (S)-Malate:NADP+ oxidoreductase(oxaloacetate-decarboxylating) (EC 1.1.1.38, 1.1.1.39, 1.1.1.40, 4.1.1.3), no gene assigned.
- NADH + Pyruvate + H+ => NAD + D-Lactate in the cytosol. (R)-Lactate:NAD+ oxidoreductase (EC 1.1.1.28), no gene assigned.
- Oxaloacetate + H+ => CO2 + Pyruvate in the cytosol. Oxaloacetate carboxy-lyase (EC 4.1.1.3), no gene assigned.
- CoA + Acetyl adenylate => AMP + Acetyl-CoA in the cytosol. Acetyl adenylate:CoA ligase (AMP-forming) (EC 6.2.1.1), no gene assigned.
- PPi + Acetyl adenylate => ATP + Acetate + H+ in the cytosol. Acetate:CoA ligase (AMP-forming) (EC 6.2.1.1), no gene assigned.
- H2O + (R)-S-Lactoylglutathione => GSH + H+ + D-Lactate in the cytosol. S-(2-Hydroxyacyl)glutathione hydrolase (EC 3.1.2.6), no gene assigned.
- Phosphoenolpyruvate + NDP => Pyruvate + NTP in the cytosol. NTP:pyruvate O2-phosphotransferase (EC 2.7.1.40), no gene assigned.